Isopentenyl diphosphate biosynthesis via DXP pathway in Gossypium schwendimanii

Class: Isoprenoid biosynthesis. Proteins placed by automatic annotation (unreviewed entries).

Sub-pathway: isopentenyl diphosphate from 1-deoxy-D-xylulose 5-phosphate
Step 1 of 6: 1-deoxy-D-xylulose-5-phosphate reductoisomerase (EC 1.1.1.267). Genes: Goshw_020780 (A0A7J9LH33), Goshw_028648 (A0A7J9LSH1)
  2-C-methyl-D-erythritol 4-phosphate + NADP(+) = 1-deoxy-D-xylulose 5-phosphate + NADPH + H(+) [RHEA:13717]
Step 4 of 6: 2-C-methyl-D-erythritol 2,4-cyclodiphosphate synthase (EC 4.6.1.12). Genes: Goshw_000742 (A0A7J9KVJ3)
  4-CDP-2-C-methyl-D-erythritol 2-phosphate = 2-C-methyl-D-erythritol 2,4-cyclic diphosphate + CMP [RHEA:23864]
